# Photosynthesis > photophosphorylation > photosystem II > assembly > chaperone-like assembly factor (SCO2/CYO1)

Organism: Pisum sativum
Source: MapMan bin assignment (PLAZA 5.0)

Genes assigned to this bin (1):
- Psat7g125000

Identifier: 1.1.1.3.16
Parent bin: Photosynthesis > photophosphorylation > photosystem II > assembly
